A KEGG organism pathway
Organism: Sus scrofa (pig) (Eukaryotes > Animals > Mammals > Artiodactyla)
Genes are placed on KEGG's reference pathway by orthology. The organism may not use every step.

## Interactions and regulation (reference wiring, genes placed by orthology)
Key: -> activation, -| inhibition, => induced expression, =| repressed expression, --- binding, -+- dissociation, ..> indirect effect, -/- lost interaction, ... state change.
C2 -> C3
C3 -> C3AR1
C3AR1 -> NFKB1/RELA (indirect effect)
NFKB1/RELA -/- NFKBIA
NFKB1/RELA => TNF; IL1B2/IL1B; IL6; IL12A/IL12B; CXCL8
C4A -> C3
C5 -> C5AR1
C5AR1 -> NFKB1/RELA (indirect effect)
CD14 -> TLR4
TLR4 -> the complex of MYD88 + TIRAP
Ethanol -> C1QA/C1QB/C1QC
Ethanol -> IL17A (indirect effect)
IL17A -> the complex of IL17RA + IL17RC
the complex of IL17RA + IL17RC -> NFKBIA (indirect effect)
the complex of LY96 + TLR4 -> TICAM1
TICAM1 -> the complex of TRAF3 + TRAF6
MYD88 -> the complex of IRAK1 + IRAK4
the complex of IRAK1 + IRAK4 -> TRAF6
TRAF6 -> the complex of MAP3K7 + TAB1 + TAB2
the complex of MAP3K7 + TAB1 + TAB2 -> CHUK/IKBKB/IKBKG (phosphorylation)
CHUK/IKBKB/IKBKG phosphorylates NFKBIA
TRAF3 -> the complex of TBK1 + IKBKE
the complex of TBK1 + IKBKE -> IRF3 (phosphorylation)
IRF3 => IFNA1 group (IFNA1, IFN-ALPHA-13, IFN-ALPHA-15, 100153325 [IFNA], 100153661 [IFNA], IFN-ALPHA-8, IFN-ALPHA-17, IFN-ALPHA-10, 100156936 [IFNA], IFN-ALPHA-1, IFN-ALPHA-16, IFN-ALPHA-9, IFN-ALPHA-5, IFN-ALPHA-14, IFN-ALPHA-4, IFN-ALPHAOMEGA, 100737904 [IFNA]); IFNB1
NFKB1/RELA => CXCL2/100525396 [CXCL1_2_3]
FASLG -> FAS
FAS -> FADD
FADD -> CASP8
CASP8 -> CASP3
TNF -> TNFRSF1A
TNFRSF1A -> the complex of FADD + TRADD; the complex of RIPK1 + TRADD
TNFRSF1A -> SREBF1 (indirect effect)
the complex of FADD + TRADD -> CASP8
the complex of RIPK1 + TRADD -> the complex of MAP3K7 + TAB3 + TAB2
the complex of MAP3K7 + TAB3 + TAB2 -> CHUK/IKBKB/IKBKG (phosphorylation)
SREBF1 -> SREBF1 (indirect effect)
SREBF1 => FASN; ACACA; SCD5/SCD; LPIN3/LPIN1/LPIN2
LPIN3/LPIN1/LPIN2 -> the complex of PPARA + PPARGC1A
LPIN3/LPIN1/LPIN2 -| SREBF1
the complex of PPARA + PPARGC1A => CPT1A; ACADVL; ACADM; ACOX1/ACOX3; FABP1
ADIPOQ -> ADIPOR2/ADIPOR1
ADIPOR2/ADIPOR1 -> Calcium cation (indirect effect)
Calcium cation -> CAMKK2
CAMKK2 -> PRKAA1 group (PRKAA1, PRKAA2, PRKAB1, PRKAB2, PRKAG2, PRKAG3, PRKAG1) (phosphorylation)
PRKAA1 group -> PPARGC1A; MLYCD (phosphorylation)
PRKAA1 group -| ACACB; ACACA (phosphorylation)
PRKAA1 group -> NAD+
PRKAA1 group -| SREBF1 (indirect effect)
NAD+ -> SIRT1
Ethanol -> MIR217-1 (indirect effect)
Ethanol -| ADIPOR2/ADIPOR1; PRKAA1 group (indirect effect)
Ethanol -> NOX4
MIR217-1 -| SIRT1; TRA2B/TRA2A (indirect effect)
TRA2B/TRA2A -> LPIN3/LPIN1/LPIN2
NOX4 -> Reactive oxygen species
Reactive oxygen species -| AKT1/AKT2/AKT3
Reactive oxygen species -> MAP3K5; MAP2K3/MAP2K6; MAP3K14
MAP3K5 -> MAP2K4/MAP2K7
MAP2K4/MAP2K7 -> MAPK10/MAPK9/MAPK8 (phosphorylation)
AKT1/AKT2/AKT3 -> CTNNB1 (phosphorylation)
AKT1/AKT2/AKT3 -| GSK3B (phosphorylation)
GSK3B -| CTNNB1 (phosphorylation)
CTNNB1 -> TCF7 group (TCF7, TCF7L1, TCF7L2, LEF1)
TCF7 group => CCND1
MAP2K3/MAP2K6 -> MAPK13 group (MAPK13, MAPK14, MAPK11, MAPK12)
MAP3K14 -> CHUK/IKBKB/IKBKG
NFKBIA -/- RELA/NFKB1
Acetaldehyde -| PRKAA1 group (indirect effect)
Malonyl-CoA -| CPT1A/CPT1B/CPT1C
Reactive oxygen species -| PRKAA1 group (indirect effect)

## Genes
ADH5 (100513555): alcohol dehydrogenase class-3 [K00121; EC 1.1.1.284, 1.1.1.1]
ALDH1B1 (100156278): aldehyde dehydrogenase X, mitochondrial [K00128; EC 1.2.1.3]
ALDH3A2 (100525303): fatty aldehyde dehydrogenase isoform X2 [K00128; EC 1.2.1.3]
ALDH2 (733685): aldehyde dehydrogenase, mitochondrial precursor [K00128; EC 1.2.1.3]
ALDH9A1 (100153809): 4-trimethylaminobutyraldehyde dehydrogenase isoform X1 [K00149; EC 1.2.1.47, 1.2.1.3]
ACOX1 (100113422): peroxisomal acyl-coenzyme A oxidase 1 [K00232; EC 1.3.3.6]
ACOX3 (100523005): peroxisomal acyl-coenzyme A oxidase 3 isoform X1 [K00232; EC 1.3.3.6]
ACADM (397104): medium-chain specific acyl-CoA dehydrogenase, mitochondrial precursor [K00249; EC 1.3.8.7]
SCD5 (100135661): stearoyl-CoA desaturase 5 [K00507; EC 1.14.19.1]
SCD (396670): acyl-CoA desaturase [K00507; EC 1.14.19.1]
FASN (397561): fatty acid synthase [K00665; EC 2.3.1.85]
C2 (448981): complement component 2 [K01332; EC 3.4.21.43]
MLYCD (497060): malonyl-CoA decarboxylase, mitochondrial isoform X1 [K01578; EC 4.1.1.9]
ACACB (100154993): acetyl-CoA carboxylase 2 precursor [K01946; EC 6.4.1.2, 6.3.4.14, 2.1.3.15]
CTNNB1 (397657): catenin beta-1 [K02105]
CASP3 (397244): caspase-3 [K02187; EC 3.4.22.56]
FADD (595129): FAS-associated death domain protein [K02373]
NFKB1 (751869): nuclear factor NF-kappa-B p105 subunit [K02580]
TCF7 (100512951): transcription factor 7 isoform X1 [K02620]
RIPK1 (100524751): receptor-interacting serine/threonine-protein kinase 1 isoform X1 [K02861; EC 2.7.11.1]
GSK3B (100126852): glycogen synthase kinase-3 beta [K03083; EC 2.7.11.26]
TNF (397086): tumor necrosis factor [K03156]
TNFRSF1A (397020): tumor necrosis factor receptor superfamily member 1A precursor [K03158]
TRADD (100620340): tumor necrosis factor receptor type 1-associated DEATH domain protein [K03171]
TRAF3 (100156979): TNF receptor-associated factor 3 isoform X1 [K03174]
TRAF6 (396629): TNF receptor-associated factor 6 [K03175; EC 2.3.2.27]
C1QA (445461): complement C1q subcomponent subunit A precursor [K03986]
C1QB (100518846): complement C1q subcomponent subunit B precursor [K03987]
C1QC (445460): complement C1q subcomponent subunit C precursor [K03988]
C4A (445467): complement C4 [K03989]
C3 (397072): complement C3 precursor [K03990]
C5 (414437): complement C5a anaphylatoxin precursor [K03994]
C3AR1 (100625728): LOW QUALITY PROTEIN: C3a anaphylatoxin chemotactic receptor [K04009]
C5AR1 (100048955): C5a anaphylatoxin chemotactic receptor 1 [K04010]
FASLG (396726): tumor necrosis factor ligand superfamily member 6 [K04389]
FAS (396826): tumor necrosis factor receptor superfamily member 6 precursor [K04390]
CD14 (100037938): monocyte differentiation antigen CD14 precursor [K04391]
CASP8 (595105): caspase-8 [K04398; EC 3.4.22.61]
TAB1 (100153785): TGF-beta-activated kinase 1 and MAP3K7-binding protein 1 [K04403]
TAB2 (100156182): TGF-beta-activated kinase 1 and MAP3K7-binding protein 2 isoform X1 [K04404]
MAP3K5 (100622769): mitogen-activated protein kinase kinase kinase 5 isoform X1 [K04426; EC 2.7.11.25]
MAP3K7 (100135663): mitogen-activated protein kinase kinase kinase 7 [K04427; EC 2.7.11.25]
MAP2K4 (100520100): dual specificity mitogen-activated protein kinase kinase 4 isoform X2 [K04430; EC 2.7.12.2]
MAP2K7 (100520418): dual specificity mitogen-activated protein kinase kinase 7 isoform X5 [K04431; EC 2.7.12.2]
MAP2K3 (110256149): dual specificity mitogen-activated protein kinase kinase 3 isoform X1 [K04432; EC 2.7.12.2]
MAP2K6 (100625946): dual specificity mitogen-activated protein kinase kinase 6 isoform X1 [K04433; EC 2.7.12.2]
MAPK10 (100521736): mitogen-activated protein kinase 10 isoform X3 [K04440; EC 2.7.11.24]
MAPK9 (396609): mitogen-activated protein kinase 9 isoform X4 [K04440; EC 2.7.11.24]
MAPK8 (396610): mitogen-activated protein kinase 8 isoform X1 [K04440; EC 2.7.11.24]
MAPK13 (100155841): mitogen-activated protein kinase 13 isoform X1 [K04441; EC 2.7.11.24]
MAPK14 (100156630): mitogen-activated protein kinase 14 isoform X1 [K04441; EC 2.7.11.24]
MAPK11 (110260605): mitogen-activated protein kinase 11 isoform X1 [K04441; EC 2.7.11.24]
MAPK12 (574062): mitogen-activated protein kinase 12 [K04441; EC 2.7.11.24]
AKT1 (100126861): RAC-alpha serine/threonine-protein kinase [K04456; EC 2.7.11.1]
AKT2 (100127478): RAC-beta serine/threonine-protein kinase [K04456; EC 2.7.11.1]
AKT3 (100513811): RAC-gamma serine/threonine-protein kinase [K04456; EC 2.7.11.1]
MAP3K14 (100520402): mitogen-activated protein kinase kinase kinase 14 [K04466; EC 2.7.11.25]
CHUK (100135662): inhibitor of nuclear factor kappa-B kinase subunit alpha [K04467; EC 2.7.11.10]
TCF7L1 (100523899): LOW QUALITY PROTEIN: transcription factor 7-like 1 [K04490]
TCF7L2 (100153922): transcription factor 7-like 2 isoform X26 [K04491]
LEF1 (100170126): lymphoid enhancer-binding factor 1 [K04492]
CCND1 (100738589): G1/S-specific cyclin-D1 [K04503]
IL1B2 (396565): interleukin 1, beta [K04519]
IL1B (397122): interleukin-1 beta precursor [K04519]
MYD88 (396646): myeloid differentiation primary response protein MyD88 [K04729]
IRAK1 (396606): LOW QUALITY PROTEIN: interleukin-1 receptor-associated kinase 1 [K04730; EC 2.7.11.1]
IRAK4 (100127166): interleukin-1 receptor-associated kinase 4 [K04733; EC 2.7.11.1]
NFKBIA (406188): NF-kappa-B inhibitor alpha [K04734]
RELA (100135665): transcription factor p65 [K04735]
IL17RA (100518910): LOW QUALITY PROTEIN: interleukin-17 receptor A [K05164]
IL17RC (100152641): interleukin-17 receptor C [K05166]
LBP (397303): lipopolysaccharide-binding protein precursor [K05399]
LY96 (100125555): lymphocyte antigen 96 [K05400]
TIRAP (100514174): toll/interleukin-1 receptor domain-containing adapter protein [K05403]
IL6 (399500): interleukin-6 precursor [K05405]
IL12A (397053): interleukin-12 subunit alpha [K05406]
TBK1 (100125828): serine/threonine-protein kinase TBK1 [K05410; EC 2.7.11.10]
IRF3 (396656): interferon regulatory factor 3 [K05411]
IFN-ALPHA-13 (100152100): uncharacterized protein LOC100152100 precursor [K05414]
IFN-ALPHA-15 (100152504): uncharacterized protein LOC100152504 precursor [K05414]
100153325: interferon alpha-2 precursor [K05414]
100153661: interferon alpha-14 precursor [K05414]
IFN-ALPHA-8 (100153724): uncharacterized protein LOC100153724 precursor [K05414]
IFN-ALPHA-17 (100154938): uncharacterized protein LOC100154938 precursor [K05414]
IFN-ALPHA-10 (100156561): interferon-alpha-10 precursor [K05414]
100156936: interferon alpha-11 precursor [K05414]
IFN-ALPHA-1 (100157352): interferon-alpha-1 precursor [K05414]
IFN-ALPHA-16 (100157735): uncharacterized protein LOC100157735 precursor [K05414]
IFN-ALPHA-9 (100157766): uncharacterized protein LOC100157766 precursor [K05414]
IFN-ALPHA-5 (100303758): interferon, alpha 5 precursor [K05414]
IFN-ALPHA-14 (100310804): interferon alpha [K05414]
IFN-ALPHA-4 (100310805): interferon alpha [K05414]
IFN-ALPHAOMEGA (100310806): interferon-alphaomega precursor [K05414]
100737904: interferon alpha-1-like [K05414]
IFNA1 (397686): interferon alpha-1 precursor [K05414]
IFNB1 (445459): interferon beta precursor [K05415]
IL12B (397076): interleukin-12 subunit beta precursor [K05425]
IL17A (449530): interleukin-17A precursor [K05489]
100525396: growth-regulated protein homolog gamma-like isoform X1 [K05505]
CXCL2 (414904): C-X-C motif chemokine 2 precursor [K05505]
TICAM1 (100623776): TIR domain-containing adapter molecule 1 [K05842]
SREBF1 (397308): sterol regulatory element-binding protein 1 [K07197]
PRKAA1 (100145903): 5'-AMP-activated protein kinase catalytic subunit alpha-1 [K07198; EC 2.7.11.31]
PRKAA2 (397504): 5'-AMP-activated protein kinase catalytic subunit alpha-2 [K07198; EC 2.7.11.31]
PRKAB1 (100156537): 5'-AMP-activated protein kinase subunit beta-1 [K07199]
PRKAB2 (100157793): 5'-AMP-activated protein kinase subunit beta-2 [K07199]
PRKAG2 (100515868): 5'-AMP-activated protein kinase subunit gamma-2 isoform X9 [K07200]
PRKAG3 (397149): 5'-AMP-activated protein kinase subunit gamma-3 [K07200]
PRKAG1 (414426): 5'-AMP-activated protein kinase subunit gamma-1 [K07200]
FOXO1 (397077): forkhead box protein O1 [K07201]
PPARGC1A (397013): peroxisome proliferator-activated receptor gamma coactivator 1-alpha [K07202]
IKBKB (100101471): inhibitor of nuclear factor kappa-B kinase subunit beta [K07209; EC 2.7.11.10]
IKBKG (100127355): NF-kappa-B essential modulator [K07210]
IKBKE (100519508): inhibitor of nuclear factor kappa-B kinase subunit epsilon isoform X1 [K07211; EC 2.7.11.10]
PPARA (397239): peroxisome proliferator-activated receptor alpha [K07294]
ADIPOQ (397660): adiponectin precursor [K07296]
ADIPOR2 (404694): adiponectin receptor protein 2 [K07297]
ADIPOR1 (404695): adiponectin receptor protein 1 [K07297]
CAMKK2 (100157312): calcium/calmodulin-dependent protein kinase kinase 2 isoform X3 [K07359; EC 2.7.11.17]
CYP2E1 (403216): cytochrome P450 2E1 [K07415; EC 1.14.14.-]
FABP1 (445535): fatty acid-binding protein 1, liver [K08750]
CPT1A (399527): carnitine O-palmitoyltransferase 1, liver isoform [K08765; EC 2.3.1.21]
FOXO3 (733621): forkhead box protein O3 [K09408]
ACADVL (100520636): very long-chain specific acyl-CoA dehydrogenase, mitochondrial isoform X2 [K09479; EC 1.3.8.9]
CXCL8 (396880): interleukin-8 precursor [K10030]
TLR4 (399541): toll-like receptor 4 isoform 1 precursor [K10160]
ACACA (397324): acetyl-CoA carboxylase 1 [K11262; EC 6.4.1.2, 6.3.4.14, 2.1.3.15]
SIRT1 (751859): NAD-dependent protein deacetylase sirtuin-1 [K11411; EC 2.3.1.286]
TAB3 (100517796): TGF-beta-activated kinase 1 and MAP3K7-binding protein 3 [K12793]
TRA2B (768108): transformer-2 protein homolog beta [K12897]
TRA2A (768110): transformer-2 protein homolog alpha [K12897]
ADH1C (100512615): alcohol dehydrogenase 1C (class I), gamma polypeptide [K13951; EC 1.1.1.1]
100512795: alcohol dehydrogenase class 4 mu\/sigma chain [K13951; EC 1.1.1.1]
ADH4 (100513366): alcohol dehydrogenase 4 [K13980; EC 1.1.1.1]
ALDH7A1 (106504110): alpha-aminoadipic semialdehyde dehydrogenase [K14085; EC 1.2.1.31, 1.2.1.8, 1.2.1.3]
LPIN3 (100170771): phosphatidate phosphatase LPIN3 [K15728; EC 3.1.3.4]
LPIN1 (100170845): phosphatidate phosphatase LPIN1 [K15728; EC 3.1.3.4]
LPIN2 (100187579): phosphatidate phosphatase LPIN2 [K15728; EC 3.1.3.4]
MIR217-1 (100316551): ssc-miR-217 [K17125]
CPT1B (399528): carnitine O-palmitoyltransferase 1, muscle isoform [K19523; EC 2.3.1.21]
CPT1C (100519258): carnitine O-palmitoyltransferase 1, brain isoform isoform X2 [K19524; EC 2.3.1.21]
NOX4 (100523323): NADPH oxidase 4 isoform X2 [K21423; EC 1.6.3.-]

The pathway described above: Alcoholic liver disease - Sus scrofa (pig)
KEGG pathway ssc04936
Class: Human Diseases > Endocrine and metabolic disease

Alcoholic liver disease (ALD) refers to the damages to the liver and its functions due to alcohol overconsumption. It ranges from simple steatosis to steatohepatitis, cirrhosis, and even hepatocellular carcinoma. Alcohol consumption promotes liver inflammation by increasing the translocation of gut-derived endotoxins to the portal circulation and activating Kupffer cells to produce TNF-alpha through the LPS/Toll like receptor (TLR) 4 pathways. TNF-alpha induces hepatocellular damage. When alcohol intake is chronic and heavy, steatosis is caused via generation of acetaldehyde, reactive oxygen species (ROS) and ER stress. ROS inhibits key hepatic transcriptional regulators such as AMP-activated kinase (AMPK) and peroxisome proliferator-activated receptor alpha (PPAR-alpha), which are responsible for fatty acid oxidation and export via ACC and CPT-1. The blockade of AMPK also leads to overexpression of SREBP-1, resulting in an increase of de novo lipogenesis. Moreover, excessive intracellular ROS production induced by ethanol and its metabolite have a critical role in ethanol-induced apoptosis, which may be the critical process in the exacerbation of ALD. It is inferred that the apoptotic signal derived from ROS that was produced by NOX, is mainly transduced through the JNK and p38 MAPK pathways.
